MapMan bin: Lipid metabolism > fatty acid biosynthesis > plastidial fatty acid synthase (ptFAS) system > ketoacyl-ACP synthase (ptKAS) activities
Species: Cucumis sativus L.
Database: MapMan bin assignment (PLAZA 5.0)
Identifier: 5.1.4.2
Parent bin: Lipid metabolism > fatty acid biosynthesis > plastidial fatty acid synthase (ptFAS) system
Child terms with annotated genes: Lipid metabolism > fatty acid biosynthesis > plastidial fatty acid synthase (ptFAS) system > ketoacyl-ACP synthase (ptKAS) activities > ketoacyl-ACP synthase I (1); Lipid metabolism > fatty acid biosynthesis > plastidial fatty acid synthase (ptFAS) system > ketoacyl-ACP synthase (ptKAS) activities > ketoacyl-ACP synthase II (1); Lipid metabolism > fatty acid biosynthesis > plastidial fatty acid synthase (ptFAS) system > ketoacyl-ACP synthase (ptKAS) activities > ketoacyl-ACP synthase III (1)

Lipid metabolism > fatty acid biosynthesis > plastidial fatty acid synthase (ptFAS) system > ketoacyl-ACP synthase (ptKAS) activities > ketoacyl-ACP synthase I (1):
- CsaV3_1G032580

Lipid metabolism > fatty acid biosynthesis > plastidial fatty acid synthase (ptFAS) system > ketoacyl-ACP synthase (ptKAS) activities > ketoacyl-ACP synthase II (1):
- CsaV3_1G041340

Lipid metabolism > fatty acid biosynthesis > plastidial fatty acid synthase (ptFAS) system > ketoacyl-ACP synthase (ptKAS) activities > ketoacyl-ACP synthase III (1):
- CsaV3_5G003990
